EMBL GEMs Zunongwangia mangrovi DSM 24499: Butanoate metabolism
Organism: Zunongwangia mangrovi DSM 24499
3 reactions and 3 genes.
The model file names no subsystems; reactions are grouped by the subsystem or pathway that their identifiers have in BiGG, VMH, KEGG or MetaCyc, so a group may be only a fragment of its pathway.

1. Acetoin dehydrogenase, EC 1.1.1.303
   NAD+ + R Acetoin -> H+ + NADH + Diacetyl  (cytosol)
   Genes: WP_092542727.1

2. Acetoin dehydrogenase
   NADP+ + R Acetoin -> H+ + NADPH + Diacetyl  (cytosol)
   Genes: WP_092542727.1

3. HCO3 equilibration reaction, EC 4.2.1.1
   CO2 + H2O <-> H+ + Bicarbonate  (cytosol)
   Genes: WP_092539655.1 or WP_092539656.1 (can also be spontaneous)